# D-Amino acid metabolism - Trametes versicolor
KEGG pathway tvs00470
Organism: Trametes versicolor (Eukaryotes > Fungi > Basidiomycetes > Agaricomycetes)
Genes are placed on KEGG's reference pathway by orthology. The organism may not use every step.
Only part of this genome's gene assignments is listed here.
Class: Metabolism > Metabolism of other amino acids

[Reactions]
cis-4-Hydroxy-D-proline => 1-Pyrroline-4-hydroxy-2-carboxylate. cis-4-Hydroxy-D-proline + Oxygen <=> 1-Pyrroline-4-hydroxy-2-carboxylate + Hydrogen peroxide (R04221, EC 1.4.3.3). Catalysed by D-amino-acid oxidase: TRAVEDRAFT_138608, TRAVEDRAFT_51132, TRAVEDRAFT_65970, TRAVEDRAFT_91618.
D-Arginine => D-Ornithine. D-Arginine + H2O <=> D-Ornithine + Urea (R02458, EC 3.5.3.10). Catalysed by guanidinobutyrase / D-arginase: TRAVEDRAFT_157325.
D-Ornithine => 5-Amino-2-oxopentanoic acid. D-Ornithine + H2O + Oxygen <=> 5-Amino-2-oxopentanoic acid + Ammonia + Hydrogen peroxide (R02457, EC 1.4.3.3). Catalysed by D-amino-acid oxidase: TRAVEDRAFT_138608, TRAVEDRAFT_51132, TRAVEDRAFT_65970, TRAVEDRAFT_91618.
D-Arginine => 5-Guanidino-2-oxopentanoate. D-Arginine + H2O + Oxygen <=> 5-Guanidino-2-oxopentanoate + Ammonia + Hydrogen peroxide (R02923, EC 1.4.3.3). Catalysed by D-amino-acid oxidase: TRAVEDRAFT_138608, TRAVEDRAFT_51132, TRAVEDRAFT_65970, TRAVEDRAFT_91618.
D-Serine <=> Pyruvate. D-Serine <=> Pyruvate + Ammonia (R00221, EC 4.3.1.18). Catalysed by D-serine ammonia-lyase: TRAVEDRAFT_68383.
D-Proline => 1-Pyrroline-2-carboxylate. D-Proline + Oxygen <=> 1-Pyrroline-2-carboxylate + Hydrogen peroxide (R02894, EC 1.4.3.3). Catalysed by D-amino-acid oxidase: TRAVEDRAFT_138608, TRAVEDRAFT_51132, TRAVEDRAFT_65970, TRAVEDRAFT_91618.
